Glycine, serine, alanine, and threonine metabolism in Enterococcus gallinarum ERR2221329
Subsystem of AGORA2 Enterococcus gallinarum ERR2221329, a genome-scale metabolic model of Enterococcus gallinarum ERR2221329, version 2.01. It holds 13 reactions and 17 genes.

1. aspartate kinase, irreversible (ASPKi)
   L-aspartate + ATP => 4-Phospho-L-aspartate + ADP  (cytosol)
   Genes: ERR2221329.contigs.RAST.CDS.376

2. aspartate-semialdehyde dehydrogenase (ASAD), EC 1.2.1.11
   L-Aspartate 4-semialdehyde + NADP+ + phosphate <=> 4-Phospho-L-aspartate + H+ + NADPH  (cytosol)
   Genes: ERR2221329.contigs.RAST.CDS.131

3. Choline sulfate sulfohydrolase (CHOLSH), EC 3.1.6.6
   Choline sulfate + H2O => Choline + H+ + sulfate  (cytosol)
   Genes: ERR2221329.contigs.RAST.CDS.2771

4. glycine cleavage complex (GCCb), EC 2.1.2.10
   S-Aminomethyldihydrolipoylprotein + 5,6,7,8-Tetrahydrofolate => Dihydrolipolprotein + 5,10-Methylenetetrahydrofolate + Ammonium  (cytosol)
   Genes: ERR2221329.contigs.RAST.CDS.1563 and unknown gene

5. glycine-cleavage complex (GCCc), EC 1.8.1.4
   Dihydrolipolprotein + NAD+ => H+ + Lipoylprotein + NADH  (cytosol)
   Genes: (unknown gene and ERR2221329.contigs.RAST.CDS.1563) or (ERR2221329.contigs.RAST.CDS.1563 and unknown genes

6. Glycine Hydroxymethyltransferase, Reversible (GHMT2r), EC 2.1.2.1
   L-serine + 5,6,7,8-Tetrahydrofolate <=> Glycine + H2O + 5,10-Methylenetetrahydrofolate  (cytosol)
   Genes: ERR2221329.contigs.RAST.CDS.1558

7. homoserine dehydrogenase (NADH) (HSDx), EC 1.1.1.3
   L-homoserine + NAD+ <=> L-Aspartate 4-semialdehyde + H+ + NADH  (cytosol)
   Genes: ERR2221329.contigs.RAST.CDS.3086

8. homoserine dehydrogenase (NADPH) (HSDy), EC 1.1.1.3
   L-homoserine + NADP+ <=> L-Aspartate 4-semialdehyde + H+ + NADPH  (cytosol)
   Genes: ERR2221329.contigs.RAST.CDS.3086

9. homoserine kinase (HSK), EC 2.7.1.39
   ATP + L-homoserine => ADP + H+ + O-phosphonato-L-homoserine(2-)  (cytosol)
   Genes: ERR2221329.contigs.RAST.CDS.3088

10. Threonine Synthase (THRS), EC 4.2.3.1
   H2O + O-phosphonato-L-homoserine(2-) => phosphate + L-threonine  (cytosol)
   Genes: ERR2221329.contigs.RAST.CDS.3087

11. L-Threonine Deaminase (THRD_L), EC 4.3.1.19
   L-threonine => 2-Oxobutanoate + Ammonium  (cytosol)
   Genes: ERR2221329.contigs.RAST.CDS.1897 or ERR2221329.contigs.RAST.CDS.678

12. 3-Phospho-D-glycerateNAD+ 2-oxidoreductase (PGCDr), EC 1.1.1.95
   3-Phospho-D-glycerate + NAD+ <=> 3-phosphonatooxypyruvate(3-) + H+ + NADH  (cytosol)
   Genes: ERR2221329.contigs.RAST.CDS.766 or ERR2221329.contigs.RAST.CDS.515 or ERR2221329.contigs.RAST.CDS.2906 or ERR2221329.contigs.RAST.CDS.2821 or ERR2221329.contigs.RAST.CDS.142 or ERR2221329.contigs.RAST.CDS.2517

13. Phosphoserine Transaminase (PSERT), EC 2.6.1.52
   3-phosphonatooxypyruvate(3-) + L-glutamate => 2-Oxoglutarate + O-Phospho-L-serine  (cytosol)
   Genes: ERR2221329.contigs.RAST.CDS.516